# Slc22a3
Organism: Rattus norvegicus (translated from human by orthology)
Evidence: text mining, prediction, high-throughput screens or automatic expansion of pathway diagrams; not curated as such by hand
Identifier: O88446
Protein name: Solute carrier family 22 member 3

Text-mined or predicted regulation:
B0BMU5 represses transcription of Slc22a3 [GEREDB; PMID 17988657]
Ppara (Peroxisome proliferator-activated receptor alpha) induces transcription of Slc22a3 [GEREDB; PMID 18296741]
Transcription factors without a cited paper, each regulates transcription of Slc22a3: A0A8I5ZMQ8, Egr1, Esr1, Fos, Hnf4a [PAZAR, DoRothEA confidence D]